L-lysine biosynthesis via DAP pathway in Bacteroides luti

Class: Amino-acid biosynthesis. Proteins placed by automatic annotation (unreviewed entries).

Sub-pathway: (S)-tetrahydrodipicolinate from L-aspartate
Step 1 of 4: aspartate kinase (EC 2.7.2.4). Genes: SAMN05444405_12138 (A0A1M5GLF9)
  L-aspartate + ATP = 4-phospho-L-aspartate + ADP [RHEA:23776]
Step 1 of 4: aspartate kinase (EC 2.7.2.4); homoserine dehydrogenase (EC 1.1.1.3). Genes: SAMN05444405_11546 (A0A1M5F1K5)
  L-aspartate + ATP = 4-phospho-L-aspartate + ADP [RHEA:23776]
  L-homoserine + NADP(+) = L-aspartate 4-semialdehyde + NADPH + H(+) [RHEA:15761]
  L-homoserine + NAD(+) = L-aspartate 4-semialdehyde + NADH + H(+) [RHEA:15757]
Step 2 of 4: aspartate-semialdehyde dehydrogenase (EC 1.2.1.11). Genes: asd (SAMN05444405_106148, A0A1M5A4L9)
  L-aspartate 4-semialdehyde + phosphate + NADP(+) = 4-phospho-L-aspartate + NADPH + H(+) [RHEA:24284]
Step 3 of 4: 4-hydroxy-tetrahydrodipicolinate synthase (EC 4.3.3.7). Genes: dapA (SAMN05444405_101146, A0A1M4SMZ1)
  L-aspartate 4-semialdehyde + pyruvate = (2S,4S)-4-hydroxy-2,3,4,5-tetrahydrodipicolinate + H2O + H(+) [RHEA:34171]

Sub-pathway: DL-2,6-diaminopimelate from (S)-tetrahydrodipicolinate
Step 1 of 1: diaminopimelate dehydrogenase (EC 1.4.1.16). Genes: SAMN05444405_1188 (A0A1M5FUI3)
  meso-2,6-diaminopimelate + NADP(+) + H2O = (S)-2-amino-6-oxoheptanedioate + NH4(+) + NADPH + H(+) [RHEA:13561]

Sub-pathway: LL-2,6-diaminopimelate from (S)-tetrahydrodipicolinate (aminotransferase route)
Step 1 of 1: LL-diaminopimelate aminotransferase (EC 2.6.1.83). Genes: dapL (SAMN05444405_10812, A0A1M5B7Z7)
  (2S,6S)-2,6-diaminopimelate + 2-oxoglutarate = (S)-2,3,4,5-tetrahydrodipicolinate + L-glutamate + H2O + H(+) [RHEA:23988]

Sub-pathway: DL-2,6-diaminopimelate from LL-2,6-diaminopimelate
Step 1 of 1: diaminopimelate epimerase (EC 5.1.1.7). Genes: dapF (SAMN05444405_10811, A0A1M5B7H9)
  (2S,6S)-2,6-diaminopimelate = meso-2,6-diaminopimelate [RHEA:15393]

Sub-pathway: L-lysine from DL-2,6-diaminopimelate
Step 1 of 1: diaminopimelate decarboxylase (EC 4.1.1.20). Genes: lysA (SAMN05444405_12137, A0A1M5GKR6)
  meso-2,6-diaminopimelate + H(+) = L-lysine + CO2 [RHEA:15101]
